Ether lipid biosynthesis in Struthio camelus australis

Class: Glycerolipid metabolism. Proteins placed by automatic annotation (unreviewed entries).

Member: alkylglycerone-phosphate synthase (EC 2.5.1.26). Genes: N308_04620 (A0A093GRM6)
  a long chain fatty alcohol + a 1-acylglycerone 3-phosphate = a 1-O-alkylglycerone 3-phosphate + a long-chain fatty acid + H(+) [RHEA:36171]
  1-hexadecanoylglycerone 3-phosphate + hexadecan-1-ol = 1-O-hexadecylglycerone 3-phosphate + hexadecanoate + H(+) [RHEA:40659]
  1-hexadecanoylglycerone 3-phosphate + a long-chain fatty acid = a 1-acylglycerone 3-phosphate + hexadecanoate [RHEA:40727]
